Regulon: Migut.M01479 targets
Species: Mimulus guttatus
Database: PlantRegMap
Method: promoter motif matches that lie in conserved elements or pass the FunTFBS conservation filter

Targets with a functional binding site (FunTFBS) (18):
Migut.H02386, Migut.N00803, Migut.M01209, Migut.F02126, Migut.D02206, Migut.B00547, Migut.I01088, Migut.D01042, Migut.F00351, Migut.N00268, Migut.N00265, Migut.F01785, Migut.I00745, Migut.L01763, Migut.M01618, Migut.G00458, Migut.B01843, Migut.H01691

Targets with a motif in a conserved element (54):
Migut.A00298, Migut.A00495, Migut.B00224, Migut.B00515, Migut.B00620, Migut.B01080, Migut.B01516, Migut.B01703, Migut.B01811, Migut.B01812, Migut.C00567, Migut.C00590, Migut.C00741, Migut.D00696, Migut.D01200, Migut.D02455, Migut.E00059, Migut.E00310, Migut.E01528, Migut.E01529, Migut.E01684, Migut.F00272, Migut.F00806, Migut.F01412, Migut.F01783,
Migut.F01855, Migut.F01857, Migut.G00189, Migut.H00450, Migut.H01233, Migut.H01439, Migut.I00909, Migut.J00201, Migut.J00576, Migut.J00880, Migut.K00090, Migut.K00218, Migut.K00436, Migut.K00513, Migut.K00585, Migut.L00748, Migut.L00811, Migut.L01716, Migut.M00477, Migut.M00563, Migut.M01006, Migut.M01483, Migut.N00647, Migut.N01587, Migut.N01612,
Migut.N02505, Migut.O00024, Migut.O00053, Migut.O00137
